EMBL GEMs Microbacterium resistens NBRC 103078: Glutamate metabolism
Organism: Microbacterium resistens NBRC 103078
4 reactions and 5 genes.
The model file names no subsystems; reactions are grouped by the subsystem or pathway that their identifiers have in BiGG, VMH, KEGG or MetaCyc, so a group may be only a fragment of its pathway.

reaction | equation | compartment | EC | gene rule | PMID
GLNS: Glutamine synthetase | ATP + L-Glutamate + Ammonium => ADP + L-Glutamine + H+ + Phosphate | cytosol | 6.3.1.2 | WP_067243198.1 | -
GLUN: Glutaminase | L-Glutamine + H2O => L-Glutamate + Ammonium | cytosol | 6.3.5.5 | WP_084344731.1 | -
GLUDy: Glutamate dehydrogenase (NADP) | L-Glutamate + H2O + NADP+ <=> 2-Oxoglutarate + H+ + NADPH + Ammonium | cytosol | 1.4.1.4 | WP_067245113.1 | -
GLUSy: Glutamate synthase (NADPH) | 2-Oxoglutarate + L-Glutamine + H+ + NADPH => 2 L-Glutamate + NADP+ | cytosol | 1.4.1.13 | WP_067243362.1 and WP_067243415.1 | -

Genes: WP_067243198.1, WP_067245113.1, WP_084344731.1, WP_067243362.1, WP_067243415.1